Organism: Pyrus bretschneideri
Source: PlantRegMap
Method: promoter motif matches that lie in conserved elements or pass the FunTFBS conservation filter

Targets with a motif in a conserved element (8):
Pbr027486.1, Pbr042312.2, Pbr031943.1, Pbr022791.1, Pbr014065.1, Pbr011490.1, Pbr027347.1, Pbr021652.2

Regulon: Pbr036874.1 targets
